Pathway: Pinene, camphor and geraniol degradation - Cytobacillus oceanisediminis
KEGG pathway bon00907
Organism: Cytobacillus oceanisediminis (Prokaryotes > Bacteria > Bacilli > Cytobacillus)
Derived from the reference map by orthology, which does not show that the pathway is active here.
Class: Metabolism > Metabolism of terpenoids and polyketides

[Reactions]
3-Hydroxy-3-(4-methylpent-3-en-1-yl)glutaryl-CoA => 7-Methyl-3-oxo-6-octenoyl-CoA. 3-Hydroxy-3-(4-methylpent-3-en-1-yl)glutaryl-CoA <=> 7-Methyl-3-oxo-6-octenoyl-CoA + Acetate (R08090, EC 4.1.3.4). Catalysed by hydroxymethylglutaryl-CoA lyase: A361_13590, A361_19920.
7-Methyl-3-oxo-6-octenoyl-CoA => 5-Methylhex-4-enoyl-CoA. 7-Methyl-3-oxo-6-octenoyl-CoA + CoA <=> 5-Methylhex-4-enoyl-CoA + Acetyl-CoA (R08091, EC 2.3.1.16). Catalysed by acetyl-CoA acyltransferase: A361_17810, A361_23960.
(2E)-5-Methylhexa-2,4-dienoyl-CoA => 3-Hydroxy-5-methylhex-4-enoyl-CoA. (2E)-5-Methylhexa-2,4-dienoyl-CoA + H2O <=> 3-Hydroxy-5-methylhex-4-enoyl-CoA (R08093, EC 4.2.1.17). Catalysed by enoyl-CoA hydratase: A361_12055.
5-Methyl-3-oxo-4-hexenoyl-CoA => 3-Methylcrotonyl-CoA. 5-Methyl-3-oxo-4-hexenoyl-CoA + CoA <=> 3-Methylcrotonyl-CoA + Acetyl-CoA (R08095, EC 2.3.1.16). Catalysed by acetyl-CoA acyltransferase: A361_17810, A361_23960.
cis-2-Methyl-5-isopropylhexa-2,5-dienoyl-CoA => 3-Hydroxy-2,6-dimethyl-5-methylene-heptanoyl-CoA. cis-2-Methyl-5-isopropylhexa-2,5-dienoyl-CoA + H2O <=> 3-Hydroxy-2,6-dimethyl-5-methylene-heptanoyl-CoA (R06411, EC 4.2.1.17). Catalysed by enoyl-CoA hydratase: A361_12055.
trans-2-Methyl-5-isopropylhexa-2,5-dienoyl-CoA => 3-Hydroxy-2,6-dimethyl-5-methylene-heptanoyl-CoA. trans-2-Methyl-5-isopropylhexa-2,5-dienoyl-CoA + H2O <=> 3-Hydroxy-2,6-dimethyl-5-methylene-heptanoyl-CoA (R06412, EC 4.2.1.17). Catalysed by enoyl-CoA hydratase: A361_12055.
